A KEGG organism pathway
Organism: Citrobacter amalonaticus Y19 (Prokaryotes > Bacteria > Enterobacteria > Citrobacter)
Genes are placed on KEGG's reference pathway by orthology. The organism may not use every step.

[Reactions]
  Propenoyl-CoA <=> 3-Hydroxypropionyl-CoA. 3-Hydroxypropionyl-CoA <=> Propenoyl-CoA + H2O (R03045, EC 4.2.1.17). Catalysed by 3-hydroxyacyl-CoA dehydrogenase / enoyl-CoA hydratase / 3-hydroxybutyryl-CoA epimerase: fadJ (F384_12485); 3-hydroxyacyl-CoA dehydrogenase / enoyl-CoA hydratase / 3-hydroxybutyryl-CoA epimerase / enoyl-CoA isomerase: fadB (F384_20830).
  beta-Alanine <=> 3-Oxopropanoate. beta-Alanine + 2-Oxoglutarate <=> 3-Oxopropanoate + L-Glutamate (R00908, EC 2.6.1.19). Catalysed by 4-aminobutyrate aminotransferase: F384_18770; 4-aminobutyrate aminotransferase / (S)-3-amino-2-methylpropionate transaminase / 5-aminovalerate transaminase: F384_14500.
  beta-Alanine => Pantothenate. ATP + (R)-Pantoate + beta-Alanine <=> AMP + Diphosphate + Pantothenate (R02473, EC 6.3.2.1). Catalysed by pantoate--beta-alanine ligase: panC (F384_00745).
  L-Aspartate => beta-Alanine. L-Aspartate <=> beta-Alanine + CO2 (R00489, EC 4.1.1.11). Catalysed by aspartate 1-decarboxylase: F384_00740.
  5,6-Dihydrouracil <=> 3-Ureidopropionate. 5,6-Dihydrouracil + H2O <=> 3-Ureidopropionate (R02269, EC 3.5.2.2). Catalysed by dihydropyrimidinase: F384_12820, F384_15855.
  4-Aminobutyraldehyde => 4-Aminobutanoate. 4-Aminobutyraldehyde + NAD+ + H2O <=> 4-Aminobutanoate + NADH + H+ (R02549, EC 1.2.1.19). Catalysed by aminobutyraldehyde dehydrogenase: F384_07375.

[Compounds on the reference map, across all species]
Acetyl-CoA; L-Aspartate; Malonyl-CoA; beta-Alanine; Propanoyl-CoA; Uracil; L-Histidine; 3-Oxopropanoate; Spermidine; 4-Aminobutanoate; Malonate; Carnosine; 5,6-Dihydrouracil; 4-Aminobutyraldehyde; Spermine; Propynoate; Pantothenate; Propenoyl-CoA; 1,3-Diaminopropane; 3-Hydroxypropanoate; N-Acetyl-beta-alanine; beta-Alanyl-N(pi)-methyl-L-histidine; beta-Alanyl-CoA; 3-Ureidopropionate; D-4'-Phosphopantothenate; Quinolinate; beta-Alanyl-L-arginine; beta-Alanyl-L-lysine; 3-Aminopropanal; 3-Hydroxypropionyl-CoA; beta-Nitropropanoate; 3-Aminopropiononitrile

The pathway described above: beta-Alanine metabolism - Citrobacter amalonaticus Y19
KEGG pathway cama00410
Class: Metabolism > Metabolism of other amino acids

[Related pathways]
  Fatty acid biosynthesis; Pyrimidine metabolism; Alanine, aspartate and glutamate metabolism; Arginine and proline metabolism; Cyanoamino acid metabolism; Propanoate metabolism; Pantothenate and CoA biosynthesis
